Hexose metabolism in Alienimonas californiensis

Class: Carbohydrate metabolism. Proteins placed by automatic annotation (unreviewed entries).

Member: aldose 1-epimerase (EC 5.1.3.3). Genes: mro (CA12_41590, A0A517PF71)
  alpha-D-glucose = beta-D-glucose [RHEA:10264]
